L-cysteine biosynthesis in Thioalkalivibrio nitratireducens DSM 14787

Class: Amino-acid biosynthesis. Proteins placed by automatic annotation (unreviewed entries).

Sub-pathway: L-cysteine from L-serine
Step 2 of 2: cysteine synthase (EC 2.5.1.47). Genes: cysM [H] (TVNIR_0833, L0DU26)
  O-acetyl-L-serine + hydrogen sulfide = L-cysteine + acetate [RHEA:14829]
